MapMan bin: 10 > 6 > 2 > 2
Species: Solanum tuberosum
Database: MapMan bin assignment (Mercator4 v7, UniTato)
Identifier: 10.6.2.2
Parent bin: Phytohormone action > gibberellin > perception and signal transduction

Genes assigned to this bin (3):
- Soltu.DM.11G002330
- Soltu.DM.02G034390
- Soltu.DM.10G020670
